# Nucleotide metabolism > pyrimidines > catabolism

Organism: Aegilops tauschii
Source: MapMan bin assignment (PLAZA 5.0)

Nucleotide metabolism > pyrimidines > catabolism > 5'-nucleotidase (1):
- AET5Gv20871800

Nucleotide metabolism > pyrimidines > catabolism > cytidine deaminase (1):
- AET3Gv20607400

Nucleotide metabolism > pyrimidines > catabolism > dihydropyrimidine dehydrogenase (PYD1) (1):
AET6Gv20745500

Nucleotide metabolism > pyrimidines > catabolism > dihydopyrimidine aminohydrolase (PYD2) (6):
AET0Gv20072200, AET1Gv20160300, AET3Gv20367400, AET3Gv20374300, AET3Gv20757100, AET5Gv20080700

Nucleotide metabolism > pyrimidines > catabolism > beta-ureidopropionase (PYD3) (2):
- AET2Gv20521600
- AET5Gv20662700

Nucleotide metabolism > pyrimidines > catabolism > alanine aminotransferase (PYD4) (3):
- AET1Gv20711500
- AET4Gv20446400
- AET4Gv20700200

Nucleotide metabolism > pyrimidines > catabolism > pseudouridine catabolic pathway (2):
AET1Gv20417600, AET4Gv20719400

Identifier: 6.2.4
Parent bin: Nucleotide metabolism > pyrimidines
Child terms with annotated genes: Nucleotide metabolism > pyrimidines > catabolism > 5'-nucleotidase (1); Nucleotide metabolism > pyrimidines > catabolism > cytidine deaminase (1); Nucleotide metabolism > pyrimidines > catabolism > dihydropyrimidine dehydrogenase (PYD1) (1); Nucleotide metabolism > pyrimidines > catabolism > dihydopyrimidine aminohydrolase (PYD2) (6); Nucleotide metabolism > pyrimidines > catabolism > beta-ureidopropionase (PYD3) (2); Nucleotide metabolism > pyrimidines > catabolism > alanine aminotransferase (PYD4) (3); Nucleotide metabolism > pyrimidines > catabolism > pseudouridine catabolic pathway (2)
